A KEGG organism pathway
Organism: Macaca nemestrina (pig-tailed macaque) (Eukaryotes > Animals > Mammals > Primates)
Derived from the reference map by orthology, which does not show that the pathway is active here.

[Reaction sequence 1]
Step 1: L-Lysine => N6-(L-1,3-Dicarboxypropyl)-L-lysine. N6-(L-1,3-Dicarboxypropyl)-L-lysine + NADP+ + H2O <=> L-Lysine + 2-Oxoglutarate + NADPH + H+ (R00716, EC 1.5.1.8). Catalysed by alpha-aminoadipic semialdehyde synthase: AASS (105475252).
Step 2: N6-(L-1,3-Dicarboxypropyl)-L-lysine <=> L-2-Aminoadipate 6-semialdehyde. N6-(L-1,3-Dicarboxypropyl)-L-lysine + NAD+ + H2O <=> L-Glutamate + L-2-Aminoadipate 6-semialdehyde + NADH + H+ (R02313, EC 1.5.1.9). Catalysed by alpha-aminoadipic semialdehyde synthase: AASS.
Step 3: L-2-Aminoadipate 6-semialdehyde => L-2-Aminoadipate. L-2-Aminoadipate 6-semialdehyde + NAD+ + H2O <=> L-2-Aminoadipate + NADH + H+ (R03102, EC 1.2.1.31). Catalysed by aldehyde dehydrogenase family 7 member A1: ALDH7A1 (105463163), 105468632. Alternatively: L-2-Aminoadipate 6-semialdehyde + NADP+ + H2O <=> L-2-Aminoadipate + NADPH + H+ (R03103, EC 1.2.1.31). Catalysed by aldehyde dehydrogenase family 7 member A1: ALDH7A1, 105468632.
Step 4: L-2-Aminoadipate <=> 2-Oxoadipate. L-2-Aminoadipate + 2-Oxoglutarate <=> 2-Oxoadipate + L-Glutamate (R01939, EC 2.6.1.39). Catalysed by kynurenine/2-aminoadipate aminotransferase: AADAT (105466686).
Step 5: 2-Oxoadipate + Enzyme N6-(lipoyl)lysine => [Dihydrolipoyllysine-residue succinyltransferase] S-glutaryldihydrolipoyllysine. 2-Oxoadipate + Enzyme N6-(lipoyl)lysine <=> [Dihydrolipoyllysine-residue succinyltransferase] S-glutaryldihydrolipoyllysine + CO2 (R01940, EC 1.2.4.-). Catalysed by 2-oxoadipate dehydrogenase E1 component: DHTKD1 (105490650). Alternatively: 2-Oxoadipate + Thiamin diphosphate <=> 4-Carboxy-1-hydroxybutyryl-ThPP + CO2 (R13166, EC 1.2.4.-). Catalysed by 2-oxoadipate dehydrogenase E1 component: DHTKD1. Then: 4-Carboxy-1-hydroxybutyryl-ThPP + Enzyme N6-(lipoyl)lysine <=> [Dihydrolipoyllysine-residue succinyltransferase] S-glutaryldihydrolipoyllysine + Thiamin diphosphate (R13167, EC 1.2.4.-). Catalysed by 2-oxoadipate dehydrogenase E1 component: DHTKD1.
Step 6: [Dihydrolipoyllysine-residue succinyltransferase] S-glutaryldihydrolipoyllysine => Glutaryl-CoA. Glutaryl-CoA + Enzyme N6-(dihydrolipoyl)lysine <=> CoA + [Dihydrolipoyllysine-residue succinyltransferase] S-glutaryldihydrolipoyllysine (R02571, EC 2.3.1.61). Catalysed by 2-oxoglutarate dehydrogenase E2 component (dihydrolipoamide succinyltransferase): DLST (105495816).
Alternative to steps 5-6: 2-Oxoadipate => Glutaryl-CoA. 2-Oxoadipate + CoA + NAD+ <=> Glutaryl-CoA + CO2 + NADH + H+ (R01933, EC 1.2.1.-). Catalysed by dihydrolipoyl dehydrogenase: DLD (105475299); 2-oxoglutarate dehydrogenase E2 component (dihydrolipoamide succinyltransferase): DLST; 2-oxoadipate dehydrogenase E1 component: DHTKD1.
Step 7: New starting compound: Enzyme N6-(dihydrolipoyl)lysine => Enzyme N6-(lipoyl)lysine. Enzyme N6-(dihydrolipoyl)lysine + NAD+ <=> Enzyme N6-(lipoyl)lysine + NADH + H+ (R07618, EC 1.8.1.4). Catalysed by dihydrolipoyl dehydrogenase: DLD.
Step 8: From the product of step 6: Glutaryl-CoA => Crotonoyl-CoA. Glutaryl-CoA + Electron-transferring flavoprotein <=> Crotonoyl-CoA + Reduced electron-transferring flavoprotein + CO2 (R02488, EC 1.3.8.6). Catalysed by glutaryl-CoA dehydrogenase: GCDH (105465245).
Step 9: Crotonoyl-CoA => (S)-3-Hydroxybutanoyl-CoA. (S)-3-Hydroxybutanoyl-CoA <=> Crotonoyl-CoA + H2O (R03026, EC 4.2.1.17). Catalysed by enoyl-CoA hydratase: ECHS1 (105471246); enoyl-CoA hydratase / 3-hydroxyacyl-CoA dehydrogenase / 3,2-trans-enoyl-CoA isomerase: EHHADH (105480141); enoyl-CoA hydratase / long-chain 3-hydroxyacyl-CoA dehydrogenase: HADHA (105479788).
Step 10: (S)-3-Hydroxybutanoyl-CoA <=> Acetoacetyl-CoA. (S)-3-Hydroxybutanoyl-CoA + NAD+ <=> Acetoacetyl-CoA + NADH + H+ (R01975, EC 1.1.1.35). Catalysed by 3-hydroxyacyl-CoA dehydrogenase: HADH (105486289); enoyl-CoA hydratase / 3-hydroxyacyl-CoA dehydrogenase / 3,2-trans-enoyl-CoA isomerase: EHHADH.

[Further reactions]
Acetoacetyl-CoA => Acetyl-CoA. 2 Acetyl-CoA <=> CoA + Acetoacetyl-CoA (R00238, EC 2.3.1.9). Catalysed by acetyl-CoA C-acetyltransferase: 105477358, ACAT2 (105492020), ACAT1 (105493658).
L-Pipecolate => (S)-2,3,4,5-Tetrahydropyridine-2-carboxylate. L-Pipecolate + Oxygen <=> (S)-2,3,4,5-Tetrahydropyridine-2-carboxylate + Hydrogen peroxide (R02204, EC 1.5.3.7). Catalysed by sarcosine oxidase / L-pipecolate oxidase: PIPOX (105476523).
Protein lysine => Procollagen 5-hydroxy-L-lysine. Protein lysine + 2-Oxoglutarate + Oxygen <=> Procollagen 5-hydroxy-L-lysine + Succinate + CO2 (R03376, EC 1.14.11.4). Catalysed by procollagen-lysine,2-oxoglutarate 5-dioxygenase 1: PLOD1 (105473172); procollagen-lysine,2-oxoglutarate 5-dioxygenase 2: PLOD2 (105470016); lysyl hydroxylase/galactosyltransferase/glucosyltransferase: PLOD3 (105492738).
Procollagen 5-hydroxy-L-lysine => 5-(D-Galactosyloxy)-L-lysine-procollagen. UDP-alpha-D-galactose + Procollagen 5-hydroxy-L-lysine <=> UDP + 5-(D-Galactosyloxy)-L-lysine-procollagen (R03380, EC 2.4.1.50). Catalysed by collagen beta-1,O-galactosyltransferase: COLGALT1 (105486741), COLGALT2 (105484573); lysyl hydroxylase/galactosyltransferase/glucosyltransferase: PLOD3.
L-Hydroxylysine => 5-Phosphooxy-L-lysine. GTP + L-Hydroxylysine <=> GDP + 5-Phosphooxy-L-lysine (R03378, EC 2.7.1.81). Catalysed by hydroxylysine kinase: HYKK (105493138).
5-Phosphooxy-L-lysine => L-2-Aminoadipate 6-semialdehyde. 5-Phosphooxy-L-lysine + H2O <=> L-2-Aminoadipate 6-semialdehyde + Ammonia + Orthophosphate (R10270, EC 4.2.3.134). Catalysed by 5-phosphonooxy-L-lysine phospho-lyase: PHYKPL (105484094).
Protein lysine => Protein N6-methyl-L-lysine. Protein lysine + S-Adenosyl-L-methionine <=> Protein N6-methyl-L-lysine + S-Adenosyl-L-homocysteine (R03875, EC 2.1.1.354, 2.1.1.355, 2.1.1.356, 2.1.1.357, 2.1.1.359, 2.1.1.360, 2.1.1.361, 2.1.1.364, 2.1.1.367, 2.1.1.370, 2.1.1.371, 2.1.1.60). Catalysed by [histone H3]-lysine9 N-methyltransferase (ecotropic virus integration site 1 protein): MECOM (105466009); [histone H3]-lysine4 N-trimethyltransferase ASH1L: ASH1L (105498260); [histone H3]-lysine4 N-trimethyltransferase MLL1: KMT2A (105476407); [histone H3]-lysine4 N-trimethyltransferase MLL2: KMT2D (105492887); [histone H3]-lysine4 N-trimethyltransferase MLL3: KMT2C (105474928); [histone H3]-lysine4 N-trimethyltransferase MLL5: KMT2E (105475332); [histone H3]-lysine9 N-trimethyltransferase SUV39H: SUV39H2 (105490642), SUV39H1 (105493901); [histone H3]-lysine9 N-trimethyltransferase EHMT: EHMT2 (105497604), EHMT1 (105472004); [histone H3]-lysine4 N-trimethyltransferase SETD1: SETD1B (105494476), SETD1A (105483007); [histone H3]-lysine36 N-trimethyltransferase: SETD2 (105480624); [histone H3]-lysine36 N-dimethyltransferase NSD2: NSD2 (105483841); [histone H3]-lysine4 N-dimethyltransferase / [histone H3]-lysine27 N-dimethyltransferase: NSD3 (105476625); [histone H3]-lysine4/36 N-trimethyltransferase SMYD: SMYD1 (105496021), SMYD3 (105474705), SMYD2 (105493530); [histone H3]-lysine79 N-trimethyltransferase: DOT1L (105485848); [histone H4]-lysine20 N-methyltransferase SETD8: KMT5A (105494001); [histone H3]-lysine27 N-trimethyltransferase EZH2: EZH2 (105474849); [histone H3]-lysine4 N-methyltransferase: SETD7 (105493270); [histone H3]-lysine9 N-trimethyltransferase PRDM2: PRDM2 (105473203); [histone H3]-lysine36 N-dimethyltransferase SETMAR: 105477615; [histone H3]-lysine4 N-trimethyltransferase MLL4: KMT2B (105495504); [histone H3]-lysine36 N-dimethyltransferase NSD1: NSD1 (105484060); [histone H3]-lysine27 N-trimethyltransferase EZH1: EZH1 (105472105); [histone H3]-lysine9 N-trimethyltransferase SETDB2: SETDB2 (105490704); calmodulin-lysine N-methyltransferase: CAMKMT (105464946); [histone H4]-lysine20 N-methyltransferase PRDM6: PRDM6 (105463145); [histone H3]-lysine4 N-trimethyltransferase PRDM7/9: PRDM9 (105472974); [histone H3]-lysine9 N-methyltransferase: PRDM16 (105496680).
Protein N6-methyl-L-lysine => Protein N6,N6-dimethyl-L-lysine. S-Adenosyl-L-methionine + Protein N6-methyl-L-lysine <=> S-Adenosyl-L-homocysteine + Protein N6,N6-dimethyl-L-lysine (R04866, EC 2.1.1.354, 2.1.1.355, 2.1.1.356, 2.1.1.357, 2.1.1.359, 2.1.1.360, 2.1.1.362, 2.1.1.370, 2.1.1.371, 2.1.1.60). Catalysed by [histone H3]-lysine4 N-trimethyltransferase ASH1L: ASH1L; [histone H3]-lysine4 N-trimethyltransferase MLL1: KMT2A; [histone H3]-lysine4 N-trimethyltransferase MLL2: KMT2D; [histone H3]-lysine4 N-trimethyltransferase MLL3: KMT2C; [histone H3]-lysine4 N-trimethyltransferase MLL5: KMT2E; [histone H3]-lysine9 N-trimethyltransferase SUV39H: SUV39H2, SUV39H1; [histone H3]-lysine9 N-trimethyltransferase EHMT: EHMT2, EHMT1; [histone H3]-lysine4 N-trimethyltransferase SETD1: SETD1B, SETD1A; [histone H3]-lysine36 N-trimethyltransferase: SETD2; [histone H3]-lysine36 N-dimethyltransferase NSD2: NSD2; [histone H3]-lysine4 N-dimethyltransferase / [histone H3]-lysine27 N-dimethyltransferase: NSD3; [histone H3]-lysine4/36 N-trimethyltransferase SMYD: SMYD1, SMYD3, SMYD2; [histone H3]-lysine79 N-trimethyltransferase: DOT1L; [histone H4]-N-methyl-L-lysine20 N-methyltransferase: KMT5C (105488178), KMT5B (105469702); [histone H3]-lysine27 N-trimethyltransferase EZH2: EZH2; [histone H3]-lysine9 N-trimethyltransferase PRDM2: PRDM2; [histone H3]-lysine36 N-dimethyltransferase SETMAR: 105477615; [histone H3]-lysine4 N-trimethyltransferase MLL4: KMT2B; [histone H3]-lysine36 N-dimethyltransferase NSD1: NSD1; [histone H3]-lysine27 N-trimethyltransferase EZH1: EZH1; [histone H3]-lysine9 N-trimethyltransferase SETDB2: SETDB2; calmodulin-lysine N-methyltransferase: CAMKMT; [histone H3]-lysine4 N-trimethyltransferase PRDM7/9: PRDM9.
Protein N6,N6-dimethyl-L-lysine => Protein N6,N6,N6-trimethyl-L-lysine. S-Adenosyl-L-methionine + Protein N6,N6-dimethyl-L-lysine <=> S-Adenosyl-L-homocysteine + Protein N6,N6,N6-trimethyl-L-lysine (R04867, EC 2.1.1.354, 2.1.1.355, 2.1.1.356, 2.1.1.359, 2.1.1.360, 2.1.1.366, 2.1.1.60). Catalysed by [histone H3]-lysine4 N-trimethyltransferase ASH1L: ASH1L; [histone H3]-lysine4 N-trimethyltransferase MLL1: KMT2A; [histone H3]-lysine4 N-trimethyltransferase MLL2: KMT2D; [histone H3]-lysine4 N-trimethyltransferase MLL3: KMT2C; [histone H3]-lysine4 N-trimethyltransferase MLL5: KMT2E; [histone H3]-lysine9 N-trimethyltransferase SUV39H: SUV39H2, SUV39H1; [histone H3]-lysine9 N-trimethyltransferase EHMT: EHMT2, EHMT1; [histone H3]-N6,N6-dimethyl-lysine9 N-methyltransferase: SETDB1 (105497821); [histone H3]-lysine4 N-trimethyltransferase SETD1: SETD1B, SETD1A; [histone H3]-lysine36 N-trimethyltransferase: SETD2; [histone H3]-lysine36 N-dimethyltransferase NSD2: NSD2; [histone H3]-lysine4 N-dimethyltransferase / [histone H3]-lysine27 N-dimethyltransferase: NSD3; [histone H3]-lysine4/36 N-trimethyltransferase SMYD: SMYD1, SMYD3, SMYD2; [histone H3]-lysine79 N-trimethyltransferase: DOT1L; [histone H3]-lysine27 N-trimethyltransferase EZH2: EZH2; [histone H3]-lysine9 N-trimethyltransferase PRDM2: PRDM2; [histone H3]-lysine4 N-trimethyltransferase MLL4: KMT2B; [histone H3]-lysine36 N-dimethyltransferase NSD1: NSD1; [histone H3]-lysine27 N-trimethyltransferase EZH1: EZH1; [histone H3]-lysine9 N-trimethyltransferase SETDB2: SETDB2; calmodulin-lysine N-methyltransferase: CAMKMT; [histone H3]-lysine4 N-trimethyltransferase PRDM7/9: PRDM9.
N6,N6,N6-Trimethyl-L-lysine => (3S)-3-Hydroxy-N6,N6,N6-trimethyl-L-lysine. N6,N6,N6-Trimethyl-L-lysine + 2-Oxoglutarate + Oxygen <=> (3S)-3-Hydroxy-N6,N6,N6-trimethyl-L-lysine + Succinate + CO2 (R03451, EC 1.14.11.8). Catalysed by trimethyllysine dioxygenase: TMLHE (105467979).
4-Trimethylammoniobutanal => 4-Trimethylammoniobutanoate. 4-Trimethylammoniobutanal + NAD+ + H2O <=> 4-Trimethylammoniobutanoate + NADH + H+ (R03283, EC 1.2.1.3, 1.2.1.47). Catalysed by aldehyde dehydrogenase (NAD+): ALDH1B1 (105477178), ALDH3A2 (105493337), ALDH2 (112422914); aldehyde dehydrogenase family 9 member A1: ALDH9A1 (105492964); aldehyde dehydrogenase family 7 member A1: ALDH7A1, 105468632.
4-Trimethylammoniobutanoate => Carnitine. 4-Trimethylammoniobutanoate + 2-Oxoglutarate + Oxygen <=> Carnitine + Succinate + CO2 (R02397, EC 1.14.11.1). Catalysed by gamma-butyrobetaine dioxygenase: BBOX1 (105463293).

[Compounds on the reference map, across all species]
Acetyl-CoA; 2-Oxoglutarate; Glycine; Succinate; L-Lysine; Thiamin diphosphate; Butanoyl-CoA; Acetoacetate; 2-Oxoadipate; Acetoacetyl-CoA; L-Pipecolate; 5-Aminopentanoate; N6-(L-1,3-Dicarboxypropyl)-L-lysine; (S)-2,3,4,5-Tetrahydropyridine-2-carboxylate; Carnitine; Glutarate; Glutaryl-CoA; D-Lysine; Crotonoyl-CoA; L-2-Aminoadipate; 5-Aminopentanamide; (R)-2-Hydroxyglutarate; (3S)-3,6-Diaminohexanoate; (S)-3-Hydroxybutanoyl-CoA; 4-Trimethylammoniobutanal; 4-Trimethylammoniobutanoate; (3S,5S)-3,5-Diaminohexanoate; Procollagen 5-hydroxy-L-lysine; (3S)-3-Hydroxy-N6,N6,N6-trimethyl-L-lysine; Cadaverine; Protein lysine; N6-Acetyl-L-lysine; 5-Acetamidopentanoate; (S)-2-Hydroxyglutarate; 6-Amino-2-oxohexanoate; 5-Oxopentanoate; 5-Phosphooxy-L-lysine; (S)-5-Amino-3-oxohexanoic acid; N6,N6,N6-Trimethyl-L-lysine; D-Lysopine; L-2-Aminoadipate 6-semialdehyde; Delta1-Piperideine-2-carboxylate; 5-(D-Galactosyloxy)-L-lysine-procollagen; (2R,5S)-2,5-Diaminohexanoate; L-3-Aminobutyryl-CoA; Protein N6-methyl-L-lysine; Protein N6,N6-dimethyl-L-lysine; Protein N6,N6,N6-trimethyl-L-lysine; 6-Acetamido-2-oxohexanoate; 2-Amino-5-oxohexanoate; [Dihydrolipoyllysine-residue succinyltransferase] S-glutaryldihydrolipoyllysine; 5-Aminopentanal; Enzyme N6-(lipoyl)lysine; Enzyme N6-(dihydrolipoyl)lysine; L-Hydroxylysine; 4-Carboxy-1-hydroxybutyryl-ThPP

Name of this pathway: Lysine degradation - Macaca nemestrina (pig-tailed macaque)
KEGG pathway mni00310
Class: Metabolism > Amino acid metabolism

[Modules complete in this genome]
Lysine degradation, lysine => saccharopine => acetoacetyl-CoA (M00032)

[Related pathways]
Citrate cycle (TCA cycle); Biotin metabolism
